Organism: Flavobacterium laiguense. Proteins placed by automatic annotation (unreviewed entries).

Sub-pathway: L-serine from 3-phospho-D-glycerate
Step 1 of 3: phosphoglycerate dehydrogenase (EC 1.1.1.95); 2-oxoglutarate reductase (EC 1.1.1.399). Genes: DB891_01835 (A0A2U1K3M0)
  (2R)-3-phosphoglycerate + NAD(+) = 3-phosphooxypyruvate + NADH + H(+) [RHEA:12641]
  (R)-2-hydroxyglutarate + NAD(+) = 2-oxoglutarate + NADH + H(+) [RHEA:49612]
Step 2 of 3: phosphoserine transaminase (EC 2.6.1.52). Genes: serC (DB891_08650, A0A2U1JWH8)
  O-phospho-L-serine + 2-oxoglutarate = 3-phosphooxypyruvate + L-glutamate [RHEA:14329]
  4-(phosphooxy)-L-threonine + 2-oxoglutarate = (R)-3-hydroxy-2-oxo-4-phosphooxybutanoate + L-glutamate [RHEA:16573]

Pathway: L-serine biosynthesis (amino-acid biosynthesis) in Flavobacterium laiguense.
